Organism: Vaccinium macrocarpon
Source: MapMan bin assignment (PLAZA 5.0)

Substrate adaptor of SCF E3 ubiquitin ligase complex (2):
vmacro10697 vmacro13133

Regulator protein (1):
vmacro01493

MapMan bin: External stimuli response > light > UV-A/blue light > zeitlupe-mediated photoperception
Identifier: 26.1.2.3
Parent bin: External stimuli response > light > UV-A/blue light
Child terms with annotated genes: External stimuli response > light > UV-A/blue light > zeitlupe-mediated photoperception > substrate adaptor of SCF E3 ubiquitin ligase complex (ADO) (2); External stimuli response > light > UV-A/blue light > zeitlupe-mediated photoperception > regulator protein (GIGANTEA) (1)
